Organism: Citrus clementina
Source: MapMan bin assignment (PLAZA 5.0)

Genes assigned to this bin (1):
- LOC18041730 (uncharacterized LOC18041730)

MapMan bin: Protein homeostasis > proteolysis > metallopeptidase activities > M8-class metalloprotease (Leishmanolysin)
Identifier: 19.4.5.2
Parent bin: Protein homeostasis > proteolysis > metallopeptidase activities
